One subsystem of AGORA2 Bacillus altitudinis 41KF2b, a genome-scale metabolic model of Bacillus altitudinis 41KF2b, version 2.01: 4 reactions and 5 genes.

1. Dimethylallyltranstransferase, EC 2.5.1.1
   Dimethylallyl diphosphate + Isopentenyl diphosphate → Geranyl diphosphate + Diphosphate  (cytosol)
   Genes: unknown genes and g.239788.CDS.2343

2. Geranyltranstransferase, EC 2.5.1.10
   Geranyl diphosphate + Isopentenyl diphosphate → Farnesyl diphosphate + Diphosphate  (cytosol)
   Genes: unknown genes and g.239788.CDS.2343 and unknown gene) or g.239788.CDS.2343

3. Farnesyltranstransferase, EC 2.5.1.29
   Farnesyl diphosphate + Isopentenyl diphosphate → 2-trans,6-trans,10-trans-geranylgeranyl diphosphate(3-) + Diphosphate  (cytosol)
   Genes: g.239788.CDS.1998 or g.239788.CDS.2667 or g.239788.CDS.23

4. Farnesyltranstransferase (Trans, Trans, Cis-Geranylgeranyl Diphosphate-Generating), EC 2.5.1.-
   Farnesyl diphosphate + Isopentenyl diphosphate → Diphosphate + trans,trans,cis-Geranylgeranyl diphosphate  (cytosol)
   Genes: g.239788.CDS.484

Subsystem: Cholesterol metabolism